Pathway: Sulfur relay system - Brucella intermedia
KEGG pathway oin04122
Organism: Brucella intermedia (Prokaryotes > Bacteria > Alphaproteobacteria > Brucella)
The steps and any description are KEGG's general ones. This genome's genes are matched to them by orthology.
Class: Genetic Information Processing > Folding, sorting and degradation

Ubiquitin and ubiquitin-like proteins (Ubls) are signalling messengers that control many cellular functions, such as cell proliferation, apoptosis, and DNA repair. It is suggested that Ub-protein modification evolved from prokaryotic sulfurtransfer systems. Molybdenum cofactor (Moco) and thiamin are sulfur-containing cofactors whose biosynthesis includes a key sulfur transfer step that uses unique sulfur carrier proteins, MoaD and ThiS. Ubiquitin, MoaD, and ThiS are all structurally related proteins whose C-termini are activated through adenylation by homologous E1-like enzymes. s2T biosynthesis may share similar chemistry with Moco and thiamin synthesis. In Saccharomyces cerevisiae, Urm1 and Uba4 function as part of a ubl protein conjugation system, though they have sequence homology to bacterial sulfur-transfer enzymes and the ability to function in sulfur transfer.

Interactions and regulation (reference wiring, genes placed by orthology)
- IAR37_08025 [iscS] activates sseA.
- IAR37_08025 [iscS] activates IAR37_01675 [tusA].
- moaD binds IAR37_02715 [moeB].
- moaD activates IAR37_06600 [MOCS2B].
- IAR37_08025 [iscS] activates IAR37_02715 [moeB].

Genes
- IAR37_08025: cysteine desulfurase [K04487; EC 2.8.1.7]
- sseA (IAR37_09105): 3-mercaptopyruvate sulfurtransferase [K01011; EC 2.8.1.1, 2.8.1.2]
- IAR37_01675: sulfurtransferase TusA family protein [K04085; EC 2.8.1.-]
- mnmA (IAR37_11825): tRNA 2-thiouridine(34) synthase MnmA [K00566; EC 2.8.1.13]
- IAR37_06600: molybdenum cofactor biosynthesis protein MoaE [K03635; EC 2.8.1.12]
- moaA (IAR37_08175): GTP 3',8-cyclase MoaA [K03639; EC 4.1.99.22]
- moaD (IAR37_06605): molybdopterin converting factor subunit 1 [K03636]
- IAR37_02715: molybdopterin-synthase adenylyltransferase MoeB [K21029; EC 2.7.7.80]
- moaC (IAR37_09585): cyclic pyranopterin monophosphate synthase MoaC [K03637; EC 4.6.1.17]
- mog (IAR37_18640): molybdopterin adenylyltransferase [K03831; EC 2.7.7.75]
- thiS (IAR37_04145): sulfur carrier protein ThiS [K03154]
